# Lipid metabolism > galactolipid and sulfolipid biosynthesis > monogalactosyldiacylglycerol synthase (MGD)

Organism: Actinidia chinensis
Source: MapMan bin assignment (PLAZA 5.0)

Genes assigned to this bin (4):
Actinidia07337 Actinidia10533 Actinidia14004 Actinidia22281

Identifier: 5.3.2
Parent bin: Lipid metabolism > galactolipid and sulfolipid biosynthesis
